Pathway: Nucleocytoplasmic transport - Malania oleifera
KEGG pathway mof03013
Organism: Malania oleifera (Eukaryotes > Plants > Eudicots > Ximeniaceae)
Derived from the reference map by orthology, which does not show that the pathway is active here.
Class: Genetic Information Processing > Translation

The exchange of molecules between the nucleus and cytoplasm is mediated through nuclear pore complexes (NPCs) embedded in the nuclear envelope. The NPC is composed of highly conserved, distinct structural modules: the inner pore ring, the cytoplasmic and nuclear rings as well as the cytoplasmic filaments and the nuclear basket. Nuclear transport receptors (e.g. importins and exportins) mediate translocation of cargos through the NPC. Cargo proteins harbouring a nuclear export signal (NES) bind to exportins and Ran-GTP to form an export complex in the nucleoplasm. Nuclear export of bulk mRNA is provided by the non-karyopherin transport proteins TAP-p15 in a Ran-GTP-independent manner. Several EJC factors are known to function in mRNA export.

## Genes
- 131143462: importin subunit beta-1 [K14293]
- 131143772: nuclear cap-binding protein subunit 1 [K12882]
- 131144294: mRNA export factor GLE1 isoform X1 [K18723]
- 131144572: protein mago nashi homolog isoform X1 [K12877]
- 131144733: nuclear pore complex protein NUP54 [K14308]
- 131145660: importin subunit beta-1 [K14293]
- 131146127: nuclear pore complex protein NUP58 isoform X1 [K14307]
- 131146567: uncharacterized protein LOC131146567 [K14315]
- 131146729: transportin MOS14 isoform X1 [K15436]
- 131147623: uncharacterized protein LOC131147623 [K13171]
- 131147700: RNA-binding protein Y14 isoform X1 [K12876]
- 131149362: nuclear pore complex protein NUP133 isoform X1 [K14300]
- 131149560: THO complex subunit 4A isoform X1 [K12881]
- 131149644: nuclear cap-binding protein subunit 2 isoform X1 [K12883]
- 131149758: uncharacterized protein LOC131149758 [K20222]
- 131149854: elongation factor 1-alpha [K03231]
- 131149858: elongation factor 1-alpha [K03231]
- 131150533: DEAD-box ATP-dependent RNA helicase 15-like [K12812; EC 5.6.2.7]
- 131150625: uncharacterized protein LOC131150625 isoform X1 [K14291]
- 131151052: importin subunit alpha-1a-like [K15042]
- 131151057: nuclear-pore anchor [K09291]
- 131151788: RAN GTPase-activating protein 2 [K14319]
- 131151863: nuclear pore complex protein NUP85 [K14304]
- 131152351: GTP-binding nuclear protein Ran-3 [K07936]
- 131152352: GTP-binding nuclear protein Ran-3-like [K07936]
- 131152418: importin beta-like SAD2 [K20223]
- 131152737: protein transport protein SEC13 homolog B-like [K14004]
- 131152934: THO complex subunit 2 [K12879]
- 131152945: importin subunit alpha-4 [K15042]
- 131153029: protein HASTY 1 isoform X1 [K14289]
- 131153553: uncharacterized protein LOC131153553 isoform X1 [K25203]
- 131154215: uncharacterized protein LOC131154215 [K20224]
- 131154248: nuclear pore complex protein GP210 isoform X1 [K14314]
- 131154526: nuclear pore complex protein NUP155 [K14312]
- 131154573: importin subunit alpha-1-like [K15042]
- 131154574: importin subunit alpha-1-like [K15042]
- 131154588: eukaryotic initiation factor 4A-3 [K13025; EC 5.6.2.7]
- 131154904: RAN GTPase-activating protein 1 [K14319]
- 131155299: importin subunit alpha-2-like [K15042]
- 131155723: nuclear pore complex protein NUP160 [K14303]
- 131155793: uncharacterized protein LOC131155793 [K14311]
- 131156986: nuclear pore complex protein NUP98A isoform X1 [K14297]
- 131157153: nuclear pore complex protein NUP35 [K14313]
- 131157209: DEAD-box ATP-dependent RNA helicase 15 [K12812; EC 5.6.2.7]
- 131157525: THO complex subunit 6 [K13175]
- 131157820: GTP-binding nuclear protein Ran-3-like [K07936]
- 131157850: nuclear pore complex protein NUP43 [K14305]
- 131158033: protein RAE1 [K14298]
- 131158135: nuclear pore complex protein NUP96 [K14297]
- 131158195: protein SEH1 [K14299]
- 131158343: nuclear pore complex protein NUP205 isoform X1 [K14310]
- 131159305: THO complex subunit 7B-like [K13176]
- 131159447: THO complex subunit 4D-like [K12881]
- 131159672: protein EXPORTIN 1A isoform X1 [K14290]
- 131159691: uncharacterized protein LOC131159691 [K07562]
- 131159757: uncharacterized protein LOC131159757 [K20724]
- 131159773: uncharacterized protein LOC131159773 [K12875]
- 131160149: aladin [K14320]
- 131160484: nuclear cap-binding protein subunit 2-like isoform X1 [K12883]
- 131160573: uncharacterized protein LOC131160573 [K13151]
- 131160577: uncharacterized protein LOC131160577 isoform X1 [K13151]
- 131160801: uncharacterized protein LOC131160801 [K20222]
- 131160802: importin subunit beta-3-like [K20222]
- 131161974: THO complex subunit 5A isoform X1 [K13174]
- 131162073: transportin-1 [K18752]
- 131162544: SUMO-conjugating enzyme SCE1 [K10577]
- 131163606: nuclear pore complex protein NUP107 [K14301]
- 131163678: THO complex subunit 1 [K12878]
- 131163897: uncharacterized protein LOC131163897 [K13114]
- 131164336: serine/arginine-rich splicing factor SR45-like [K14325]
- 131164337: serine/arginine-rich splicing factor SR45-like isoform X1 [K14325]
- 131164461: uncharacterized protein LOC131164461 isoform X1 [K14295]
- 131164469: regulator of nonsense transcripts UPF3 [K14328]
- 131164547: regulator of nonsense transcripts 1 homolog [K14326; EC 5.6.2.5, 5.6.2.3]
- 131164584: uncharacterized protein LOC131164584 isoform X1 [K20221]
- 131164672: partner of Y14 and mago isoform X1 [K14294]
- 131164782: exportin-T [K14288]
- 131164973: histone deacetylase complex subunit SAP18 isoform X1 [K14324]
- 131165552: THO complex subunit 4B-like isoform X1 [K12881]
- 131165875: uncharacterized protein LOC131165875 isoform X1 [K18460]
- 131165882: nuclear pore complex protein NUP62 isoform X1 [K14306]
- 131165931: nuclear pore complex protein NUP88 [K14318]
- 131165934: protein mago nashi homolog [K12877]
- 131166018: exportin-2 [K18423]
- 131166800: elongation factor 1-alpha-like [K03231]
- 131166819: zinc finger CCCH domain-containing protein 16 isoform X1 [K14321]
- 131167087: regulator of nonsense transcripts UPF2 isoform X1 [K14327]
- 131167315: nuclear pore complex protein NUP93A [K14309]
- 131167857: uncharacterized protein LOC131167857 [K20222]
- 131167892: transportin MOS14 isoform X1 [K15436]
- 131167896: protein transport protein SEC13 homolog [K14004]
- 131168285: DEAD-box ATP-dependent RNA helicase 38 [K18655; EC 5.6.2.7]
- 131168300: THO complex subunit 3 [K12880]
- 131168406: importin subunit alpha-9 [K15042]
- 131168411: elongation factor 1-alpha [K03231]
- 131168633: uncharacterized protein LOC131168633 [K25201]

## Related pathways
- mRNA surveillance pathway
